Pathway: Fatty acid degradation - Macrobrachium nipponense (oriental river prawn)
KEGG pathway mnz00071
Organism: Macrobrachium nipponense (oriental river prawn) (Eukaryotes > Animals > other Arthropods > Crustaceans)
Derived from the reference map by orthology, which does not show that the pathway is active here.
Class: Metabolism > Lipid metabolism

beta-Oxidation (module M00087, complete in this genome):
Step 1: Palmitoyl-CoA => trans-Hexadec-2-enoyl-CoA. Palmitoyl-CoA + FAD <=> trans-Hexadec-2-enoyl-CoA + FADH2 (R01279, EC 1.3.3.6, 1.3.8.7, 1.3.8.8, 1.3.8.9). Catalysed by acyl-CoA oxidase: 135209180, 135209181, 135211991, 135212067, 135212213; acyl-CoA dehydrogenase: Mcad (135219189); long-chain-acyl-CoA dehydrogenase: 135216427; very long chain acyl-CoA dehydrogenase: Acadvl (135218542).
Step 2: trans-Hexadec-2-enoyl-CoA <=> (S)-3-Hydroxyhexadecanoyl-CoA. (S)-3-Hydroxyhexadecanoyl-CoA <=> trans-Hexadec-2-enoyl-CoA + H2O (R04738, EC 4.2.1.17). Catalysed by enoyl-CoA hydratase: 135196886; enoyl-CoA hydratase / long-chain 3-hydroxyacyl-CoA dehydrogenase: 135200987, Mtpalpha (135200989).
Step 3: (S)-3-Hydroxyhexadecanoyl-CoA <=> 3-Oxopalmitoyl-CoA. (S)-3-Hydroxyhexadecanoyl-CoA + NAD+ <=> 3-Oxopalmitoyl-CoA + NADH + H+ (R04737, EC 1.1.1.211, 1.1.1.35). Catalysed by 3-hydroxyacyl-CoA dehydrogenase: 135219087; enoyl-CoA hydratase / long-chain 3-hydroxyacyl-CoA dehydrogenase: 135200987, Mtpalpha.
Step 4: 3-Oxopalmitoyl-CoA <=> Tetradecanoyl-CoA + Acetyl-CoA. Tetradecanoyl-CoA + Acetyl-CoA <=> CoA + 3-Oxopalmitoyl-CoA (R03991, EC 2.3.1.16). Catalysed by acetyl-CoA acyltransferase 2: yip2 (135198816); acetyl-CoA acyltransferase: Mtpbeta (135219440).
Step 5: Tetradecanoyl-CoA => trans-Tetradec-2-enoyl-CoA. Tetradecanoyl-CoA + FAD <=> trans-Tetradec-2-enoyl-CoA + FADH2 (R03990, EC 1.3.3.6, 1.3.8.7, 1.3.8.8, 1.3.8.9). Catalysed by acyl-CoA oxidase: 135209180, 135209181, 135211991, 135212067, 135212213; acyl-CoA dehydrogenase: Mcad; long-chain-acyl-CoA dehydrogenase: 135216427; very long chain acyl-CoA dehydrogenase: Acadvl.
Step 6: trans-Tetradec-2-enoyl-CoA <=> (S)-3-Hydroxytetradecanoyl-CoA. (S)-3-Hydroxytetradecanoyl-CoA <=> trans-Tetradec-2-enoyl-CoA + H2O (R04740, EC 4.2.1.17). Catalysed by enoyl-CoA hydratase: 135196886; enoyl-CoA hydratase / long-chain 3-hydroxyacyl-CoA dehydrogenase: 135200987, Mtpalpha.
Step 7: (S)-3-Hydroxytetradecanoyl-CoA <=> 3-Oxotetradecanoyl-CoA. (S)-3-Hydroxytetradecanoyl-CoA + NAD+ <=> 3-Oxotetradecanoyl-CoA + NADH (R04739, EC 1.1.1.211, 1.1.1.35). Catalysed by 3-hydroxyacyl-CoA dehydrogenase: 135219087; enoyl-CoA hydratase / long-chain 3-hydroxyacyl-CoA dehydrogenase: 135200987, Mtpalpha.
Step 8: 3-Oxotetradecanoyl-CoA <=> Lauroyl-CoA + Acetyl-CoA. Lauroyl-CoA + Acetyl-CoA <=> CoA + 3-Oxotetradecanoyl-CoA (R03858, EC 2.3.1.16). Catalysed by acetyl-CoA acyltransferase 2: yip2; acetyl-CoA acyltransferase: Mtpbeta.
Step 9: Lauroyl-CoA => 2-trans-Dodecenoyl-CoA. Lauroyl-CoA + FAD <=> 2-trans-Dodecenoyl-CoA + FADH2 (R03857, EC 1.3.3.6, 1.3.8.7, 1.3.8.8). Catalysed by acyl-CoA oxidase: 135209180, 135209181, 135211991, 135212067, 135212213; acyl-CoA dehydrogenase: Mcad; long-chain-acyl-CoA dehydrogenase: 135216427.
Step 10: 2-trans-Dodecenoyl-CoA <=> (S)-3-Hydroxydodecanoyl-CoA. (S)-3-Hydroxydodecanoyl-CoA <=> 2-trans-Dodecenoyl-CoA + H2O (R04170, EC 4.2.1.17). Catalysed by enoyl-CoA hydratase: 135196886; enoyl-CoA hydratase / long-chain 3-hydroxyacyl-CoA dehydrogenase: 135200987, Mtpalpha.
Step 11: (S)-3-Hydroxydodecanoyl-CoA <=> 3-Oxododecanoyl-CoA. (S)-3-Hydroxydodecanoyl-CoA + NAD+ <=> 3-Oxododecanoyl-CoA + NADH + H+ (R04741, EC 1.1.1.211, 1.1.1.35). Catalysed by 3-hydroxyacyl-CoA dehydrogenase: 135219087; enoyl-CoA hydratase / long-chain 3-hydroxyacyl-CoA dehydrogenase: 135200987, Mtpalpha.
Step 12: 3-Oxododecanoyl-CoA <=> Decanoyl-CoA + Acetyl-CoA. Decanoyl-CoA + Acetyl-CoA <=> CoA + 3-Oxododecanoyl-CoA (R04742, EC 2.3.1.16). Catalysed by acetyl-CoA acyltransferase 2: yip2; acetyl-CoA acyltransferase: Mtpbeta.
Step 13: Decanoyl-CoA => trans-Dec-2-enoyl-CoA. Decanoyl-CoA + FAD <=> trans-Dec-2-enoyl-CoA + FADH2 (R04754, EC 1.3.3.6, 1.3.8.7, 1.3.8.8). Catalysed by acyl-CoA oxidase: 135209180, 135209181, 135211991, 135212067, 135212213; acyl-CoA dehydrogenase: Mcad; long-chain-acyl-CoA dehydrogenase: 135216427.
Step 14: trans-Dec-2-enoyl-CoA <=> (S)-Hydroxydecanoyl-CoA. (S)-Hydroxydecanoyl-CoA <=> trans-Dec-2-enoyl-CoA + H2O (R04744, EC 4.2.1.17). Catalysed by enoyl-CoA hydratase: 135196886; enoyl-CoA hydratase / long-chain 3-hydroxyacyl-CoA dehydrogenase: 135200987, Mtpalpha.
Step 15: (S)-Hydroxydecanoyl-CoA <=> 3-Oxodecanoyl-CoA. (S)-Hydroxydecanoyl-CoA + NAD+ <=> 3-Oxodecanoyl-CoA + NADH + H+ (R04743, EC 1.1.1.211, 1.1.1.35). Catalysed by 3-hydroxyacyl-CoA dehydrogenase: 135219087; enoyl-CoA hydratase / long-chain 3-hydroxyacyl-CoA dehydrogenase: 135200987, Mtpalpha.
Step 16: 3-Oxodecanoyl-CoA <=> Octanoyl-CoA + Acetyl-CoA. Octanoyl-CoA + Acetyl-CoA <=> CoA + 3-Oxodecanoyl-CoA (R03778, EC 2.3.1.16). Catalysed by acetyl-CoA acyltransferase 2: yip2; acetyl-CoA acyltransferase: Mtpbeta.
Step 17: Octanoyl-CoA => trans-Oct-2-enoyl-CoA. Octanoyl-CoA + FAD <=> trans-Oct-2-enoyl-CoA + FADH2 (R03777, EC 1.3.3.6, 1.3.8.7, 1.3.8.8). Catalysed by acyl-CoA oxidase: 135209180, 135209181, 135211991, 135212067, 135212213; acyl-CoA dehydrogenase: Mcad; long-chain-acyl-CoA dehydrogenase: 135216427.
Step 18: trans-Oct-2-enoyl-CoA <=> (S)-3-Hydroxyoctanoyl-CoA. (S)-3-Hydroxyoctanoyl-CoA <=> trans-Oct-2-enoyl-CoA + H2O (R04746, EC 4.2.1.17). Catalysed by enoyl-CoA hydratase: 135196886; enoyl-CoA hydratase / long-chain 3-hydroxyacyl-CoA dehydrogenase: 135200987, Mtpalpha.
Step 19: (S)-3-Hydroxyoctanoyl-CoA <=> 3-Oxooctanoyl-CoA. (S)-3-Hydroxyoctanoyl-CoA + NAD+ <=> 3-Oxooctanoyl-CoA + NADH + H+ (R04745, EC 1.1.1.211, 1.1.1.35). Catalysed by 3-hydroxyacyl-CoA dehydrogenase: 135219087; enoyl-CoA hydratase / long-chain 3-hydroxyacyl-CoA dehydrogenase: 135200987, Mtpalpha.
Step 20: 3-Oxooctanoyl-CoA <=> Hexanoyl-CoA + Acetyl-CoA. Hexanoyl-CoA + Acetyl-CoA <=> CoA + 3-Oxooctanoyl-CoA (R04747, EC 2.3.1.16). Catalysed by acetyl-CoA acyltransferase 2: yip2; acetyl-CoA acyltransferase: Mtpbeta.
Step 21: Hexanoyl-CoA => trans-Hex-2-enoyl-CoA. Hexanoyl-CoA + FAD <=> trans-Hex-2-enoyl-CoA + FADH2 (R04751, EC 1.3.3.6, 1.3.8.1, 1.3.8.5, 1.3.8.7, 1.3.8.8). Catalysed by acyl-CoA oxidase: 135209180, 135209181, 135211991, 135212067, 135212213; butyryl-CoA dehydrogenase: 135202266, 135202273; acyl-CoA dehydrogenase: Mcad; long-chain-acyl-CoA dehydrogenase: 135216427; short-chain 2-methylacyl-CoA dehydrogenase: 135222446.
Step 22: trans-Hex-2-enoyl-CoA <=> (S)-Hydroxyhexanoyl-CoA. (S)-Hydroxyhexanoyl-CoA <=> trans-Hex-2-enoyl-CoA + H2O (R04749, EC 4.2.1.17). Catalysed by enoyl-CoA hydratase: 135196886; enoyl-CoA hydratase / long-chain 3-hydroxyacyl-CoA dehydrogenase: 135200987, Mtpalpha.
Step 23: (S)-Hydroxyhexanoyl-CoA <=> 3-Oxohexanoyl-CoA. (S)-Hydroxyhexanoyl-CoA + NAD+ <=> 3-Oxohexanoyl-CoA + NADH + H+ (R04748, EC 1.1.1.211, 1.1.1.35). Catalysed by 3-hydroxyacyl-CoA dehydrogenase: 135219087; enoyl-CoA hydratase / long-chain 3-hydroxyacyl-CoA dehydrogenase: 135200987, Mtpalpha.
Step 24: 3-Oxohexanoyl-CoA <=> Butanoyl-CoA + Acetyl-CoA. Acetyl-CoA + Butanoyl-CoA <=> CoA + 3-Oxohexanoyl-CoA (R01177, EC 2.3.1.16, 2.3.1.9). Catalysed by acetyl-CoA C-acetyltransferase: Acat1 (135200876), Acat2 (135216329); acetyl-CoA acyltransferase 2: yip2; acetyl-CoA acyltransferase: Mtpbeta.
Step 25: Butanoyl-CoA => Crotonoyl-CoA. Butanoyl-CoA + FAD <=> FADH2 + Crotonoyl-CoA (R01175, EC 1.3.3.6, 1.3.8.1, 1.3.8.7). Catalysed by acyl-CoA oxidase: 135209180, 135209181, 135211991, 135212067, 135212213; butyryl-CoA dehydrogenase: 135202266, 135202273; acyl-CoA dehydrogenase: Mcad; short-chain 2-methylacyl-CoA dehydrogenase: 135222446.
Step 26: Crotonoyl-CoA <=> (S)-3-Hydroxybutanoyl-CoA. (S)-3-Hydroxybutanoyl-CoA <=> Crotonoyl-CoA + H2O (R03026, EC 4.2.1.17). Catalysed by enoyl-CoA hydratase: 135196886; enoyl-CoA hydratase / long-chain 3-hydroxyacyl-CoA dehydrogenase: 135200987, Mtpalpha.
Step 27: (S)-3-Hydroxybutanoyl-CoA <=> Acetoacetyl-CoA. (S)-3-Hydroxybutanoyl-CoA + NAD+ <=> Acetoacetyl-CoA + NADH + H+ (R01975, EC 1.1.1.35). Catalysed by 3-hydroxyacyl-CoA dehydrogenase: 135219087.
Step 28: Acetoacetyl-CoA <=> Acetyl-CoA. 2 Acetyl-CoA <=> CoA + Acetoacetyl-CoA (R00238, EC 2.3.1.16, 2.3.1.9). Catalysed by acetyl-CoA C-acetyltransferase: Acat1, Acat2; acetyl-CoA acyltransferase 2: yip2; acetyl-CoA acyltransferase: Mtpbeta.

Further reactions:
Hexadecanoic acid <=> Palmitoyl-CoA. ATP + Hexadecanoic acid + CoA <=> AMP + Palmitoyl-CoA + Diphosphate (R01280, EC 6.2.1.3). Catalysed by long-chain-fatty-acid---CoA ligase: 135213525, 135202925, 135204825, 135224614; long-chain-fatty-acid---CoA ligase: 135200183, 135200185, 135200186, 135216046, 135218008, 135204631, 135205646.
L-Palmitoylcarnitine => Palmitoyl-CoA. Palmitoyl-CoA + L-Carnitine <=> CoA + L-Palmitoylcarnitine (R01923, EC 2.3.1.21). Catalysed by carnitine O-palmitoyltransferase 1, liver isoform: 135216048, whd (135220658); carnitine O-palmitoyltransferase 2: 135209692.
Glutaryl-CoA => Crotonoyl-CoA. Glutaryl-CoA + FAD <=> FADH2 + Crotonoyl-CoA + CO2 (R02487, EC 1.3.8.6). Catalysed by glutaryl-CoA dehydrogenase: 135206746.
cis,cis-3,6-Dodecadienoyl-CoA <=> trans,cis-Lauro-2,6-dienoyl-CoA (R04756, EC 5.3.3.8). Catalysed by Delta3-Delta2-enoyl-CoA isomerase: 135222947, 135209139, 135209143.
Primary alcohol <=> Aldehyde. Primary alcohol + NAD+ <=> Aldehyde + NADH + H+ (R00623, EC 1.1.1.1). Catalysed by S-(hydroxymethyl)glutathione dehydrogenase / alcohol dehydrogenase: 135202235, 135202288, 135202289, Fdh (135203183), 135203218.
Aldehyde <=> Fatty acid. Aldehyde + NAD+ + H2O <=> Fatty acid + NADH + H+ (R00631, EC 1.2.1.3). Catalysed by aldehyde dehydrogenase (NAD+): 135199003, 135213792, Aldh (135197990); aldehyde dehydrogenase family 9 member A1: 135226539; aldehyde dehydrogenase family 7 member A1: Aldh7A1 (135209160).

Modules complete in this genome:
beta-Oxidation, acyl-CoA synthesis (M00086)
beta-Oxidation (M00087)
